Hexose metabolism in Klebsormidium nitens

Class: Carbohydrate metabolism. Proteins placed by automatic annotation (unreviewed entries).

Member: aldose 1-epimerase (EC 5.1.3.3). Genes: KFL_001390140 (A0A1Y1I368)
  alpha-D-glucose = beta-D-glucose [RHEA:10264]
Member: hexokinase (EC 2.7.1.1). Genes: KFL_000850350 (A0A1Y1HWQ6)
  a D-hexose + ATP = a D-hexose 6-phosphate + ADP + H(+) [RHEA:22740]
  D-fructose + ATP = D-fructose 6-phosphate + ADP + H(+) [RHEA:16125]
